Clusters of the STRING functional association network
Organism: Synechocystis sp. PCC 6803
Each line gives the genes, then the name.

sll1054, ppiB, slr1592, ytfC, slr2078, sll1730, slr1886, cyp, slr0267, sll1433, slr0955, slr1629, sll0765, sll0408, deaD -> Mixed, incl. Rotamase, and Pseudouridine synthase, RluC/RluD
ppiB, slr1592, ytfC, slr1886, cyp, slr0267, slr0955, slr1629, sll0765, sll0408 -> Rotamase, and Pseudouridine synthase, RluC/RluD
ppiB, slr1886, slr0267, slr0955, slr1629 -> Mixed, incl. 50S ribosomal protein L30e-like, and Pseudouridine synthase, RluC/RluD
sll1054, slr2078, sll1730, sll1433, deaD -> NUDIX hydrolase-like domain superfamily, and Ribokinase-like
lig, ksgA, slr0722, fmu/fmv, sll0996, sll1300, truA, sll1967, lysS, sll1144, sll2011, sll0844, thdF, sll0818, slr1278, nusB, gidA, mnmG, fmt, gidB, slr0078, slr0082, queA, sll0098, slr0711, tgt, exsB -> RNA modification, and Queuosine biosynthesis
lig, ksgA, slr0722, fmu/fmv, sll0996, sll1300, truA, sll1967, lysS, sll1144, sll0844, thdF, sll0818, slr1278, nusB, gidA, mnmG, fmt, gidB, slr0082, sll0098 -> rRNA methyltransferase activity, and tRNA modification
ksgA, slr0722, sll0996, truA, lysS, sll1144, sll0844, thdF, sll0818, slr1278, gidA, mnmG, gidB -> rRNA methyltransferase activity, and tRNA wobble uridine modification
ksgA, slr0722, truA, sll1144, sll0818, gidA -> rRNA methyltransferase activity, and MnmG, N-terminal domain
lysS, thdF, slr1278, mnmG, gidB -> tRNA wobble uridine modification, and tRNA synthetases class II (D, K and N)
lig, fmu/fmv, nusB, fmt, slr0082, sll0098 -> Mixed, incl. NusB family, and BRCT domain
sll2011, slr0078, queA, slr0711, tgt, exsB -> Queuosine biosynthesis
slr1128, bcp-2, phb, hrcA, dnaJ, sll1021, hsp17, ftsH, sll1011, slr1768, fbp, dnaJ-2, dnaK, ftsH-2, groES, groEL, ftsH-3, rpoD, rpoD-2, sll0815, pcnB, dnaG, sll1384, sll0909, clpB, clpB-2, clpP, clpP-2, rpoD-3, guaB-2, dnaK-2, clpC, sppA-2, ftsH-4, groEL-2, dnaK-3, grpE, im30, rpoD-4, pcnB-2, dnaJ-3, clpP-3, dnaJ-4, clpX, clpP-4, rpoDI, htpG -> Mixed, incl. Stress response, and Protein catabolic process
slr1128, phb, hrcA, dnaJ, sll1021, hsp17, ftsH, sll1011, slr1768, fbp, dnaJ-2, dnaK, ftsH-2, groES, groEL, ftsH-3, sll0815, sll1384, sll0909, clpB, clpB-2, clpP, clpP-2, dnaK-2, clpC, sppA-2, ftsH-4, groEL-2, dnaK-3, grpE, im30, dnaJ-3, clpP-3, dnaJ-4, clpX, clpP-4, htpG -> Stress response, and Protein catabolic process
hrcA, dnaJ, hsp17, dnaJ-2, dnaK, groES, groEL, clpB, clpB-2, clpP, clpP-2, dnaK-2, clpC, ftsH-4, groEL-2, dnaK-3, grpE, dnaJ-3, clpP-3, dnaJ-4, clpX, clpP-4, htpG -> Stress response, and Proteolysis involved in protein catabolic process
hrcA, dnaJ, hsp17, dnaJ-2, dnaK, groES, groEL, clpB, clpB-2, dnaK-2, groEL-2, dnaK-3, grpE, dnaJ-3, dnaJ-4, htpG -> Stress response
dnaJ-2, dnaK, groES, groEL, clpB-2, dnaK-2, groEL-2, dnaK-3, grpE, dnaJ-4, htpG -> Unfolded protein binding
groEL, dnaK-2, dnaK-3, grpE, dnaJ-4, htpG -> Unfolded protein binding
clpP, clpP-2, clpC, clpP-3, clpX, clpP-4 -> Proteolysis involved in protein catabolic process
slr1908, sll1835, slr1841, sll1265, slr1506, slr1270, slr1275, slr1276, gspD, slr0038, sll1109 -> Mixed, incl. Carbohydrate-selective porin OprB superfamily, and Secretion
slr1841, sll1265, slr1275, slr1276, gspD, sll1109 -> Mixed, incl. Translocation and assembly module TamB, and Translation elongation factor EF1B/ribosomal protein S6
slr1128, phb, sll1021, slr1768, ftsH-2, ftsH-3, sll0815 -> Band 7 domain, and Peptidase M41
bcp-2, rpoD, rpoD-2, pcnB, dnaG, rpoD-3, guaB-2, rpoD-4, pcnB-2, rpoDI -> Sigma-70 region 3, and Poly A polymerase head domain
rpoD, dnaG, rpoD-3, rpoD-4, rpoDI -> Sigma-70 region 3
mutT, dnaN, slr1048, gyrA, lig-2, dnaE, sll1121, mutL, uvrA, recQ, uvrD, dnaX, recJ, recF, ruvA, uvrC, mutS, gyrB, nth, phr, lexA, dnaA, mutS-2, topA, slr2103, slr2110, mutM, recN, dnaX-2, sms, xthA, slr0181, sll0021, recG, slr0230, slr0231, uvrB, ruvB, gyrA-2, slr0418, mfd, sll0544, dnaB, umuC, polA, sll0664, sll0896, recR, recA, dnaE-2 -> DNA repair, and DNA replication
dnaN, slr1048, gyrA, lig-2, dnaE, sll1121, mutL, uvrA, recQ, uvrD, dnaX, recF, ruvA, uvrC, mutS, gyrB, lexA, dnaA, mutS-2, topA, mutM, recN, dnaX-2, sms, slr0181, sll0021, recG, uvrB, ruvB, gyrA-2, slr0418, mfd, sll0544, dnaB, umuC, polA, sll0664, sll0896, recR, recA, dnaE-2 -> Cellular response to DNA damage stimulus, and DNA replication
slr1048, lig-2, sll1121, mutL, uvrA, recQ, uvrD, ruvA, uvrC, mutS, lexA, mutS-2, topA, mutM, recN, sms, slr0181, sll0021, recG, uvrB, ruvB, slr0418, mfd, umuC, polA, sll0664, sll0896, recR, recA -> DNA repair
uvrA, uvrD, ruvA, uvrC, lexA, mutM, recN, sms, slr0181, recG, uvrB, ruvB, mfd, umuC, polA, sll0664, sll0896, recR, recA -> DNA damage, and SOS response
ruvA, lexA, mutM, recN, sms, recG, ruvB, umuC, polA, sll0896, recA -> SOS response, and DNA damage
lexA, recN, sms, umuC, recA -> DNA recombination and repair protein RecA-like, ATP-binding domain, and SOS response
uvrA, uvrD, uvrC, uvrB, mfd, sll0664 -> Nucleotide-excision repair, and AAA domain
slr1048, recQ, topA, sll0021, slr0418 -> Calcineurin-like phosphoesterase superfamily domain, and Four-way junction helicase activity
dnaN, dnaE, dnaX, dnaX-2, gyrA-2, sll0544, dnaB, dnaE-2 -> DNA replication
slr1908, sll1835, slr1506, slr1270, slr0038 -> Mixed, incl. 1-alkyl-2-acetylglycerophosphocholine esterase activity, and Carbohydrate-selective porin OprB superfamily
nth, slr2110, xthA, slr0230, slr0231 -> HhH-GPD domain, and Xylose isomerase-like superfamily
pepP, map,, slr0919, slr0920, slr0658, prlC -> Mixed, incl. Peptidase M24, and Pyridine-containing compound catabolic process
glmS, cad, sll1682, sll1188, lgt, ftsI, spoIID, slr1708, mrcB, slr2073, ftsZ, sll1632, lspA, slr0878, ddlA, sll1758, murD, slr1742, murI, prmA, serA, slr2001, slr2002, slr2123, murF, mrdB, mrcA, slr0938, slr0402, slr0989, slr0992, nlpD, murZ, ponA, sll0210, sll0410, alr, slr0848, slr0104, mraY, sll0034, murE, sll0506, sll0505, lysA, glmU, slr0556, murC, slr1424, sll1334, slr1573, murG, sll0449, sll0448, sll0447, sll0446, sll0445, sll0444, sll0443, im30-2 -> Mixed, incl. Peptidoglycan biosynthetic process, and Alanine racemase, N-terminal domain
glmS, cad, sll1682, sll1188, lgt, ftsI, spoIID, slr1708, mrcB, slr2073, ftsZ, sll1632, lspA, slr0878, ddlA, sll1758, murD, slr1742, murI, prmA, serA, slr2001, slr2002, slr2123, murF, mrdB, mrcA, slr0938, slr0402, slr0989, slr0992, nlpD, murZ, ponA, sll0210, sll0410, alr, slr0848, slr0104, mraY, sll0034, murE, sll0506, sll0505, lysA, glmU, slr0556, murC, slr1424, slr1573, murG, im30-2 -> Mixed, incl. Peptidoglycan biosynthetic process, and Alanine racemase, N-terminal domain
glmS, ftsI, spoIID, slr1708, mrcB, slr2073, ftsZ, sll1632, slr0878, ddlA, sll1758, murD, slr1742, murI, prmA, serA, slr2001, slr2002, slr2123, murF, mrdB, mrcA, slr0938, slr0402, nlpD, murZ, ponA, sll0210, slr0848, slr0104, mraY, sll0034, murE, sll0506, sll0505, lysA, glmU, slr0556, murC, slr1424, slr1573, murG, im30-2 -> Mixed, incl. Peptidoglycan biosynthetic process, and Peptidase M23
glmS, ftsI, slr1708, mrcB, slr2073, ftsZ, sll1632, slr0878, ddlA, sll1758, murD, slr1742, murI, slr2001, slr2002, murF, mrdB, mrcA, slr0938, slr0402, murZ, ponA, slr0848, slr0104, mraY, sll0034, murE, sll0506, sll0505, lysA, glmU, slr0556, murC, slr1424, slr1573, murG, im30-2 -> Mixed, incl. Peptidoglycan biosynthetic process, and Reproduction
ftsI, slr1708, mrcB, slr2073, ftsZ, sll1632, slr0878, ddlA, murD, slr1742, slr2001, slr2002, murF, mrdB, mrcA, slr0938, murZ, ponA, slr0848, mraY, sll0034, murE, slr0556, murC, slr1424, slr1573, murG -> Peptidoglycan biosynthetic process, and Reproduction
